EMBL GEMs Mizugakiibacter sediminis skMP5: Glutamate metabolism
Organism: Mizugakiibacter sediminis skMP5
4 reactions and 4 genes.
The model file names no subsystems; reactions are grouped by the subsystem or pathway that their identifiers have in BiGG, VMH, KEGG or MetaCyc, so a group may be only a fragment of its pathway.

reaction | equation | compartment | EC | gene rule | PMID
GLNS: Glutamine synthetase | ATP + L-Glutamate + Ammonium → ADP + L-Glutamine + H+ + Phosphate | cytosol | 6.3.1.2 | WP_062537213.1 | -
GLUN: Glutaminase | L-Glutamine + H2O → L-Glutamate + Ammonium | cytosol | 6.3.5.5 | WP_062537306.1 | -
GLUDC: Glutamate Decarboxylase | L-Glutamate + H+ → 4-Aminobutanoate + CO2 | cytosol | 4.1.1.15 | WP_062534956.1 | -
GLUDxi: Glutamate dehydrogenase  NAD | L-Glutamate + H2O + Nicotinamide adenine dinucleotide → 2-Oxoglutarate + H+ + Nicotinamide adenine dinucleotide - reduced + Ammonium | cytosol | 1.4.1.4 | WP_062537932.1 | -